Primary immunodeficiency - Phascolarctos cinereus (koala)
KEGG pathway pcw05340
Organism: Phascolarctos cinereus (koala) (Eukaryotes > Animals > Mammals > other Metatheria)
Projected from a reference pathway through KEGG orthologs, so not all of it need apply to this organism.
Class: Human Diseases > Immune disease

Genes
ADA (110206597): adenosine deaminase isoform X1 [K01488; EC 3.5.4.4]
CD40 (110193707): tumor necrosis factor receptor superfamily member 5 isoform X1 [K03160]
CD40LG (110197721): CD40 ligand [K03161]
UNG (110222754): uracil-DNA glycosylase isoform X1 [K03648; EC 3.2.2.27]
IL2RG (110201024): cytokine receptor common subunit gamma isoform X1 [K05070]
IL7R (110214720): interleukin-7 receptor subunit alpha [K05072]
TNFRSF13B (110223182): tumor necrosis factor receptor superfamily member 13B isoform X1 [K05150]
TNFRSF13C (110205852): tumor necrosis factor receptor superfamily member 13C [K05151]
LOC110199321 (110199321): LOW QUALITY PROTEIN: antigen peptide transporter 1-like [K05653; EC 7.4.2.14]
TAP1 (110199346): antigen peptide transporter 1 [K05653; EC 7.4.2.14]
LOC110199416 (110199416): LOW QUALITY PROTEIN: antigen peptide transporter 1-like [K05653; EC 7.4.2.14]
TAP2 (110199320): antigen peptide transporter 2 [K05654; EC 7.4.2.14]
110199417: LOW QUALITY PROTEIN: antigen peptide transporter 2-like [K05654; EC 7.4.2.14]
LCK (110206265): tyrosine-protein kinase Lck [K05856; EC 2.7.10.2]
CD3D (110207189): T-cell surface glycoprotein CD3 delta chain [K06450]
CD3E (110207187): T-cell surface glycoprotein CD3 epsilon chain [K06451]
CD4 (110213788): T-cell surface glycoprotein CD4 [K06454]
CD8A (110196316): T-cell surface glycoprotein CD8 alpha chain [K06458]
CD8B (110196317): T-cell surface glycoprotein CD8 beta chain [K06459]
CD19 (110221859): B-lymphocyte antigen CD19 [K06465]
110204354: LOW QUALITY PROTEIN: receptor-type tyrosine-protein phosphatase C-like [K06478; EC 3.1.3.48]
PTPRC (110219580): LOW QUALITY PROTEIN: receptor-type tyrosine-protein phosphatase C [K06478; EC 3.1.3.48]
CD79A (110220126): B-cell antigen receptor complex-associated protein alpha chain [K06506]
110202567: LOW QUALITY PROTEIN: immunoglobulin lambda-like polypeptide 1 [K06554]
110204139: immunoglobulin lambda-like polypeptide 5 [K06554]
ICOS (110198518): inducible T-cell costimulator [K06713]
LOC110214297 (110214297): immunoglobulin heavy chain [K06856]
LOC110214304 (110214304): immunoglobulin heavy chain [K06856]
IKBKG (110200334): NF-kappa-B essential modulator isoform X1 [K07210]
ZAP70 (110202117): tyrosine-protein kinase ZAP-70 [K07360; EC 2.7.10.2]
BTK (110192312): tyrosine-protein kinase BTK isoform X1 [K07370; EC 2.7.10.2]
BLNK (110215508): B-cell linker protein isoform X1 [K07371]
CIITA (110198299): MHC class II transactivator [K08060; EC 2.7.11.1]
RFX5 (110220851): LOW QUALITY PROTEIN: DNA-binding protein RFX5 [K08061]
RFXANK (110196129): regulatory factor X-associated ankyrin-containing protein [K08062]
RFXAP (110195160): regulatory factor X-associated protein [K08063]
AIRE (110200231): LOW QUALITY PROTEIN: autoimmune regulator [K10603]
RAG1 (110192650): V(D)J recombination-activating protein 1 [K10628; EC 2.3.2.27]
DCLRE1C (110217386): protein artemis isoform X1 [K10887; EC 3.1.-.-]
RAG2 (110192651): recombination-activating protein 2 [K10988]
AICDA (110213822): single-stranded DNA cytosine deaminase isoform X1 [K10989; EC 3.5.4.38]
JAK3 (110223345): tyrosine-protein kinase JAK3 [K11218; EC 2.7.10.2]
ORAI1 (110196793): calcium release-activated calcium channel protein 1 [K16056]
